# Monobactam biosynthesis - Veillonella rogosae
KEGG pathway vrg00261
Organism: Veillonella rogosae (Prokaryotes > Bacteria > other Bacillota > Veillonella)
The steps and any description are KEGG's general ones. This genome's genes are matched to them by orthology.
Class: Metabolism > Biosynthesis of other secondary metabolites

Reactions:
  L-Aspartate => 4-Phospho-L-aspartate. ATP + L-Aspartate <=> ADP + 4-Phospho-L-aspartate (R00480, EC 2.7.2.4). Catalysed by aspartate kinase: OKW85_03810.
  Pyruvate + L-Aspartate 4-semialdehyde => (2S,4S)-4-Hydroxy-2,3,4,5-tetrahydrodipicolinate. L-Aspartate 4-semialdehyde + Pyruvate <=> (2S,4S)-4-Hydroxy-2,3,4,5-tetrahydrodipicolinate + H2O (R10147, EC 4.3.3.7). Catalysed by 4-hydroxy-tetrahydrodipicolinate synthase: dapA (OKW85_04815).
  (2S,4S)-4-Hydroxy-2,3,4,5-tetrahydrodipicolinate => 2,3,4,5-Tetrahydrodipicolinate. 2,3,4,5-Tetrahydrodipicolinate + NAD+ + H2O <=> (2S,4S)-4-Hydroxy-2,3,4,5-tetrahydrodipicolinate + NADH + H+ (R04198, EC 1.17.1.8). Catalysed by 4-hydroxy-tetrahydrodipicolinate reductase: dapB (OKW85_04825).
  (2S,4S)-4-Hydroxy-2,3,4,5-tetrahydrodipicolinate => 2,3,4,5-Tetrahydrodipicolinate. 2,3,4,5-Tetrahydrodipicolinate + NADP+ + H2O <=> (2S,4S)-4-Hydroxy-2,3,4,5-tetrahydrodipicolinate + NADPH + H+ (R04199, EC 1.17.1.8). Catalysed by 4-hydroxy-tetrahydrodipicolinate reductase: dapB.

Other genes on the map:
  OKW85_04820: aspartate-semialdehyde dehydrogenase [K00133; EC 1.2.1.11]
